S-adenosylmethioninamine biosynthesis in Oceanococcus atlanticus

Class: Amine and polyamine biosynthesis. Proteins placed by automatic annotation (unreviewed entries).

Sub-pathway: S-adenosylmethioninamine from S-adenosyl-L-methionine
Step 1 of 1: adenosylmethionine decarboxylase (EC 4.1.1.50). Genes: speD (ATO7_15547, A0A1Y1SAY8)
  S-adenosyl-L-methionine + H(+) = S-adenosyl 3-(methylsulfanyl)propylamine + CO2 [RHEA:15981]
